Pathway: Ascorbate and aldarate metabolism - Aneurinibacillus soli
KEGG pathway asoc00053
Organism: Aneurinibacillus soli (Prokaryotes > Bacteria > Bacilli > Aneurinibacillus)
Genes are placed on KEGG's reference pathway by orthology. The organism may not use every step.
Class: Metabolism > Carbohydrate metabolism

Reactions:
* UDP-glucuronate <=> UDP-D-galacturonate (R01385, EC 5.1.3.6). Catalysed by UDP-glucuronate 4-epimerase: CB4_02270.
* D-Glucuronolactone <=> D-Glucarate. D-Glucuronolactone + NAD+ + 2 H2O <=> D-Glucarate + NADH + H+ (R02957, EC 1.2.1.3). Catalysed by aldehyde dehydrogenase (NAD+): gbsA_3 (CB4_03347), alkH (CB4_02047).
* 2,5-Dioxopentanoate <=> 2-Oxoglutarate. 2,5-Dioxopentanoate + NADP+ + H2O <=> 2-Oxoglutarate + NADPH + H+ (R00264, EC 1.2.1.3). Catalysed by aldehyde dehydrogenase (NAD+): gbsA_3, alkH.
